Organism: Prasinoderma coloniale
Source: MapMan bin assignment (PLAZA 5.0)

Genes assigned to this bin (1):
- PRCOL_00002212

MapMan bin: Protein homeostasis > proteolysis > metallopeptidase activities > carboxypeptidase activities > M28-class carboxypeptidase
Identifier: 19.4.5.7.3
Parent bin: Protein homeostasis > proteolysis > metallopeptidase activities > carboxypeptidase activities
